MapMan bin: Vesicle trafficking > endocytic trafficking > ubiquitylated cargo adaptation > cargo deubiquitination > deubiquitinase recruiting protein *(ALIX)
Species: Solanum tuberosum
Database: MapMan bin assignment (Mercator4 v7, UniTato)
Identifier: 22.3.2.2.2
Parent bin: Vesicle trafficking > endocytic trafficking > ubiquitylated cargo adaptation > cargo deubiquitination

Genes assigned to this bin (2):
- Soltu.DM.05G004500
- Soltu.DM.04G002470
